# Phytohormone action > signalling peptides > NCRP (non-cysteine-rich-peptide) category > CIF-peptide activity

Organism: Digitaria exilis
Source: MapMan bin assignment (PLAZA 5.0)

Phytohormone action > signalling peptides > NCRP (non-cysteine-rich-peptide) category > CIF-peptide activity > CIF-precursor polypeptide (4):
Dexi5B01G0012000 Dexi1B01G0020290 Dexi5A01G0011660 Dexi1A01G0021680

Phytohormone action > signalling peptides > NCRP (non-cysteine-rich-peptide) category > CIF-peptide activity > CIF/TWS1-peptide receptor (GSO) (4):
Dexi3B01G0013180, Dexi2A01G0027240, Dexi2B01G0025880, Dexi3A01G0012900

Identifier: 11.10.1.4
Parent bin: Phytohormone action > signalling peptides > NCRP (non-cysteine-rich-peptide) category
Child terms with annotated genes: Phytohormone action > signalling peptides > NCRP (non-cysteine-rich-peptide) category > CIF-peptide activity > CIF-precursor polypeptide (4); Phytohormone action > signalling peptides > NCRP (non-cysteine-rich-peptide) category > CIF-peptide activity > CIF/TWS1-peptide receptor (GSO) (4)
